Exchange and demand reactions in unclassified Oscillibacter (metagenomic species pangenome msp_0640)
Subsystem of Gut microbiome atlas model msp_0640, a genome-scale metabolic model of unclassified Oscillibacter (metagenomic species pangenome msp_0640). It holds 128 reactions.

Boundary reactions, boundary, both ways: Cl-; Cu2+; Mg; Ca2+; H2O; H2; Fe2+; fe3; L-Alanine; L-Arginine; L-Asparagine; L-Aspartate; L-Cysteine; L-Glutamate; L-Glutamine; L-Histidine; L-Isoleucine; L-Leucine; L-Lysine; L-Methionine; L-Phenylalanine; L-Threonine; L-Tryptophan; L-Tyrosine; L-Valine; Glycine; L-Proline; Mn2+; Co2+; Folate; H+; Zn2+; L-Serine.

Boundary reactions, boundary, closed by default: Sulfate; NH3; Nitrite; O2; H2S; Amylotriose; BIOT; Cytidine; Cytosine; D-Alanine; Deoxyguanosine; Deoxyinosine; Deoxyuridine; D-Serine; Glycerol; GSH; Guanine; Homocysteine; L-Inositol; Ornithine; PPi; XAN; (R)-3-Hydroxybutanoate; 5'-Deoxyadenosine; Calomide; Cbl; Citrate; Cys-Gly; Glycolaldehyde; Maltohexaose; Methanol; N-Acetyl-D-glucosamine; PM; Putrescine; Sorbitol; Spermidine; Taurine; Thiamin; Oxidized glutathione; Adenine; Nicotinamide; D-Glutamate; N-Acetyl-D-mannosamine; Siroheme; Menaquinone 7; 2-Demethylmenaquinone 8; Menaquinone 8; Ubiquinone-8; Neu5Ac; Nicotinamide ribonucleotide; 1,2-Diacyl-sn-glycerol dioctadecanoyl; Arabinan; Amylose; H2O2; Sulfite.

Boundary reactions, boundary, leaves the system: Biomass; Butyrate; D-Lactate; Formate; L-Lactate; Propionate; CO2; Acetate; Succinate; (S,S)-2,3-Butanediol; Acetaldehyde; Choline; Acetoacetate; Fumarate; indol; Isovaleric acid.

Boundary reactions, boundary, enters the system: Phosphate; D-Glucose; Adenosine; AMP; Deoxyadenosine; Deoxycytidine; D-Ribose; Heme; HYXN; Inosine; L-Arabinose; Maltose; Niacin; Pyridoxal; Riboflavin; Sucrose; Thymidine; Thyminose; Uracil; Uridine; PAN; D-Fructose; beta D-Galactose; Starch.